Vitamin B6 metabolism in Collimonas fungivorans (strain Ter331)
Subsystem of Path2Models BMID000000142025, a genome-scale metabolic model of Collimonas fungivorans (strain Ter331). It holds 15 reactions and 11 genes.
The model assigns no subsystems; reactions are grouped by the KEGG pathway of their KEGG reaction, so a group may be only a fragment of its pathway. Arrows are two-way because the pipeline did not curate directions.

1. Pyridoxamine-5'-phosphate:oxygen oxidoreductase (deaminating), EC 1.4.3.5
   H2O + pyridoxamine 5'-phosphate(1-) + dioxygen <=> NH4(+) + pyridoxal 5'-phosphate + hydrogen peroxide  (intracellular)
   Genes: CFU_3778 or MetaCyc_GJNH_3814_MONOMER

2. Pyridoxamine:oxygen oxidoreductase (deaminating), EC 1.4.3.5
   H2O + dioxygen + pyridoxaminium(1+) <=> NH4(+) + hydrogen peroxide + pyridoxal  (intracellular)
   Genes: CFU_3778

3. Pyridoxine:oxygen oxidoreductase (deaminating), EC 1.1.3.12, 1.4.3.5
   dioxygen + pyridoxine <=> hydrogen peroxide + pyridoxal  (intracellular)
   Genes: CFU_3778

4. Pyridoxine:NADP+ 4-oxidoreductase, EC 1.1.1.65
   H(+) + pyridoxal + NADPH <=> pyridoxine + NADP(+)  (intracellular)
   Genes: CFU_3778

5. ATP:pyridoxine 5'-phosphotransferase, EC 2.7.1.-, 2.7.1.35
   H(+) + pyridoxine 5'-phosphate(2-) + ADP <=> ATP + pyridoxine  (intracellular)

6. ATP:pyridoxal 5'-phosphotransferase, EC 2.7.1.35
   H(+) + pyridoxal 5'-phosphate + ADP <=> ATP + pyridoxal  (intracellular)

7. Pyridoxine 5-phosphate:oxygen oxidoreductase, EC 1.4.3.5
   dioxygen + pyridoxine 5'-phosphate(2-) <=> pyridoxal 5'-phosphate + hydrogen peroxide  (intracellular)
   Genes: CFU_3778 or MetaCyc_GJNH_3814_MONOMER

8. pyridoxine 5'-phosphate synthase, EC 2.6.99.2
   H(+) + 2 H2O + pyridoxine 5'-phosphate(2-) + phosphate <=> 3-ammonio-2-oxopropyl phosphate(1-) + 1-deoxy-D-xylulose 5-phosphate(2-)  (intracellular)
   Genes: CFU_2867 or MetaCyc_GJNH_2888_MONOMER

9. R07406, EC 1.1.1.262
   2 H(+) + (2S)-2-amino-3-oxo-4-(phosphonatooxy)butanoate <=> 3-ammonio-2-oxopropyl phosphate(1-) + CO(2)  (intracellular)

10. ATP:pyridoxal 5'-phosphotransferase, EC 2.7.1.35
   H(+) + pyridoxamine 5'-phosphate(1-) + ADP <=> ATP + pyridoxaminium(1+)  (intracellular)

11. O-Phospho-4-hydroxy-L-threonine phospho-lyase (adding water), EC 4.2.3.1
   H2O + 4-(phosphonooxy)-L-threonine <=> 4-hydroxy-L-threonine + phosphate  (intracellular)
   Genes: CFU_2312

12. NAD-dependent threonine 4-phosphate dehydrogenase, EC 1.1.1.262
   2 H(+) + NADH(2-) + (2S)-2-amino-3-oxo-4-(phosphonatooxy)butanoate <=> 4-(phosphonooxy)-L-threonine + NAD(+)  (intracellular)
   Genes: CFU_3624 or MetaCyc_GJNH_3654_MONOMER

13. 4-phospho-D-erythronate:NAD+ 2-oxidoreductase, EC 1.1.1.290
   H(+) + NADH(2-) + (R)-3-hydroxy-2-oxo-4-(phosphonatoooxy)butanoate <=> 4-O-phosphonato-D-erythronate(3-) + NAD(+)  (intracellular)
   Genes: MetaCyc_GJNH_3687_MONOMER

14. D-erythrose 4-phosphate:NAD+ oxidoreductase, EC 1.2.1.72
   H2O + D-erythrose 4-phosphate(2-) + NAD(+) <=> 2 H(+) + NADH(2-) + 4-O-phosphonato-D-erythronate(3-)  (intracellular)
   Genes: MetaCyc_GJNH_3276_MONOMER

15. O-Phospho-4-hydroxy-L-threonine:2-oxoglutarate aminotransferase, EC 2.6.1.52
   2-oxoglutarate + 4-(phosphonooxy)-L-threonine <=> (R)-3-hydroxy-2-oxo-4-(phosphonatoooxy)butanoate + L-glutamate  (intracellular)
   Genes: CFU_3755 or MetaCyc_GJNH_3786_MONOMER

Genes: CFU_3778, MetaCyc_GJNH_3814_MONOMER, CFU_2312, CFU_3624, MetaCyc_GJNH_3654_MONOMER, CFU_3755, MetaCyc_GJNH_3786_MONOMER, CFU_2867, MetaCyc_GJNH_2888_MONOMER, MetaCyc_GJNH_3687_MONOMER, MetaCyc_GJNH_3276_MONOMER